A KEGG organism pathway
Organism: Desulfolutivibrio sulfodismutans (Prokaryotes > Bacteria > Thermodesulfobacteriota > Desulfolutivibrio)
Derived from the reference map by orthology, which does not show that the pathway is active here.

[Genes]
* GD606_11185: linear amide C-N hydrolase [K01442; EC 3.5.1.24]

The pathway described above: Secondary bile acid biosynthesis - Desulfolutivibrio sulfodismutans
KEGG pathway dsd00121
Class: Metabolism > Lipid metabolism
